Organism: Oryza brachyantha
Source: MapMan bin assignment (PLAZA 5.0)

Genes assigned to this bin (1):
- LOC102701509 (wee1-like protein kinase)

MapMan bin: Protein modification > phosphorylation > protein kinase (WEE)
Identifier: 18.4.19
Parent bin: Protein modification > phosphorylation
